Pathway: Cobalamin transport and metabolism - Oleiphilus messinensis
KEGG pathway ome04980
Organism: Oleiphilus messinensis (Prokaryotes > Bacteria > other Gammaproteobacteria > Oleiphilus)
Genes are placed on KEGG's reference pathway by orthology. The organism may not use every step.
Class: Organismal Systems > Digestive system

## Interactions and regulation (reference wiring, genes placed by orthology)
  OLMES_3595 [MMAB] activates Cob(II)alamin by binding.

## Genes
  OLMES_3595: ATP--cobalamin adenosyltransferase [K00798; EC 2.5.1.17]
  OLMES_3021: B12-dependent methionine synthase [K00548; EC 2.1.1.13]
